Carbon fixation in photosynthetic organisms - Pectobacterium aroidearum
KEGG pathway pari00710
Organism: Pectobacterium aroidearum (Prokaryotes > Bacteria > Enterobacteria > Pectobacterium)
Derived from the reference map by orthology, which does not show that the pathway is active here.
Class: Metabolism > Energy metabolism

## CAM (Crassulacean acid metabolism), dark (module M00168, complete in this genome)
(1) Phosphoenolpyruvate + CO2 => Oxaloacetate. Orthophosphate + Oxaloacetate <=> H2O + Phosphoenolpyruvate + CO2 (R00345, EC 4.1.1.31). Catalysed by phosphoenolpyruvate carboxylase: ppc (I2D83_21060).
(2) Oxaloacetate => (S)-Malate. (S)-Malate + NAD+ <=> Oxaloacetate + NADH + H+ (R00342, EC 1.1.1.37). Catalysed by malate dehydrogenase: mdh (I2D83_18900).

## Reductive pentose phosphate cycle (Calvin cycle) (module M00165, partly present)
(1) CO2 + D-Ribulose 1,5-bisphosphate => 3-Phospho-D-glycerate. Reaction R00024. No gene is listed for this step.
(2) 3-Phospho-D-glycerate => 3-Phospho-D-glyceroyl phosphate. ATP + 3-Phospho-D-glycerate <=> ADP + 3-Phospho-D-glyceroyl phosphate (R01512, EC 2.7.2.3). Catalysed by phosphoglycerate kinase: pgk (I2D83_03295).
(3) 3-Phospho-D-glyceroyl phosphate => D-Glyceraldehyde 3-phosphate. D-Glyceraldehyde 3-phosphate + Orthophosphate + NAD+ <=> 3-Phospho-D-glyceroyl phosphate + NADH + H+ (R01061, EC 1.2.1.12). Catalysed by glyceraldehyde 3-phosphate dehydrogenase (phosphorylating): gapA (I2D83_10665).
(4) D-Glyceraldehyde 3-phosphate <=> Glycerone phosphate (R01015, EC 5.3.1.1). Catalysed by triosephosphate isomerase (TIM): tpiA (I2D83_00835).
(5) D-Glyceraldehyde 3-phosphate + Glycerone phosphate => D-Fructose 1,6-bisphosphate. D-Fructose 1,6-bisphosphate <=> Glycerone phosphate + D-Glyceraldehyde 3-phosphate (R01068, EC 4.1.2.13). Catalysed by fructose-bisphosphate aldolase, class II: fbaA (I2D83_03300), I2D83_20225, I2D83_20230.
(6) D-Fructose 1,6-bisphosphate => D-Fructose 6-phosphate. D-Fructose 1,6-bisphosphate + H2O <=> D-Fructose 6-phosphate + Orthophosphate (R00762, EC 3.1.3.11). Catalysed by fructose-1,6-bisphosphatase II: glpX (I2D83_00855); fructose-1,6-bisphosphatase I: fbp (I2D83_03230).
(7) D-Fructose 6-phosphate + D-Glyceraldehyde 3-phosphate <=> D-Erythrose 4-phosphate + D-Xylulose 5-phosphate (R01067, EC 2.2.1.1). Catalysed by transketolase: tkt (I2D83_03285).
(8) D-Erythrose 4-phosphate + Glycerone phosphate => Sedoheptulose 1,7-bisphosphate. Sedoheptulose 1,7-bisphosphate <=> Glycerone phosphate + D-Erythrose 4-phosphate (R01829, EC 4.1.2.13). Catalysed by fructose-bisphosphate aldolase, class II: fbaA, I2D83_20225, I2D83_20230.
(9) From the product of step 7: D-Erythrose 4-phosphate + D-Fructose 6-phosphate => Sedoheptulose 7-phosphate + D-Glyceraldehyde 3-phosphate. Sedoheptulose 7-phosphate + D-Glyceraldehyde 3-phosphate <=> D-Erythrose 4-phosphate + D-Fructose 6-phosphate (R08575, EC 2.2.1.2). Catalysed by transaldolase: tal (I2D83_03485).
(10) From the product of step 8: Sedoheptulose 1,7-bisphosphate => Sedoheptulose 7-phosphate. Reaction R01845. No gene is listed for this step.
(11) Sedoheptulose 7-phosphate + D-Glyceraldehyde 3-phosphate <=> D-Ribose 5-phosphate + D-Xylulose 5-phosphate (R01641, EC 2.2.1.1). Catalysed by transketolase: tkt.
(12) D-Ribose 5-phosphate <=> D-Ribulose 5-phosphate (R01056, EC 5.3.1.6). Catalysed by ribose 5-phosphate isomerase A: rpiA (I2D83_03385).
(13) From the product of step 11: D-Xylulose 5-phosphate => D-Ribulose 5-phosphate. D-Ribulose 5-phosphate <=> D-Xylulose 5-phosphate (R01529, EC 5.1.3.1). Catalysed by ribulose-phosphate 3-epimerase: rpe (I2D83_01970).
(14) D-Ribulose 5-phosphate => D-Ribulose 1,5-bisphosphate. ATP + D-Ribulose 5-phosphate <=> ADP + D-Ribulose 1,5-bisphosphate (R01523, EC 2.7.1.19). Catalysed by phosphoribulokinase: I2D83_02110.

## Further reactions
* Oxaloacetate => Phosphoenolpyruvate. ATP + Oxaloacetate <=> ADP + Phosphoenolpyruvate + CO2 (R00341, EC 4.1.1.49). Catalysed by phosphoenolpyruvate carboxykinase (ATP): pckA (I2D83_01890).
* (S)-Malate <=> Pyruvate + CO2. (S)-Malate + NADP+ <=> Pyruvate + CO2 + NADPH + H+ (R00216, EC 1.1.1.40). Catalysed by malate dehydrogenase (oxaloacetate-decarboxylating)(NADP+): maeB (I2D83_18040).

## Modules complete in this genome
* CAM (Crassulacean acid metabolism), dark (M00168)
